A KEGG organism pathway
Organism: Corynebacterium macginleyi (Prokaryotes > Bacteria > Actinomycetota > Corynebacterium)
Projected from a reference pathway through KEGG orthologs, so not all of it need apply to this organism.

## Interactions and regulation (reference wiring, genes placed by orthology)
- GWO64_001425 [luxS] is linked to R-THMF (relation type not given).

## Genes
- GWO64_001425: S-ribosylhomocysteine lyase [K07173; EC 4.4.1.21]
- GWO64_011760: anthranilate synthase component 1 [K01657; EC 4.1.3.27]
- GWO64_011765: anthranilate synthase component II [K01658; EC 4.1.3.27]
- GWO64_004190: 3-deoxy-7-phosphoheptulonate synthase class II [K01626; EC 2.5.1.54]
- GWO64_001430: AMP-binding protein [K01897; EC 6.2.1.3]
- GWO64_001435: long-chain fatty acid--CoA ligase [K01897; EC 6.2.1.3]
- GWO64_001445: long-chain fatty acid--CoA ligase [K01897; EC 6.2.1.3]
- GWO64_003510: long-chain fatty acid--CoA ligase [K01897; EC 6.2.1.3]
- GWO64_001105: Crp/Fnr family transcriptional regulator [K10914]
- ribD (GWO64_005800): bifunctional diaminohydroxyphosphoribosylaminopyrimidine deaminase/5-amino-6-(5-phosphoribosylamino)uracil reductase RibD [K11752; EC 3.5.4.26, 1.1.1.193]
- GWO64_003145: TIGR04028 family ABC transporter substrate-binding protein [K02035]
- GWO64_003460: ABC transporter substrate-binding protein [K02035]
- GWO64_005485: DNA-binding protein [K02035]
- GWO64_003150: ABC transporter permease [K02033]
- GWO64_003455: ABC transporter permease [K02033]
- GWO64_003155: ABC transporter permease [K02034]
- GWO64_003450: ABC transporter permease [K02034]
- GWO64_003160: ABC transporter ATP-binding protein [K02031]
- GWO64_003445: ABC transporter ATP-binding protein [K02031]
- yidC (GWO64_011505): membrane protein insertase YidC [K03217]
- yidC (GWO64_011985): membrane protein insertase YidC [K03217]
- secE (GWO64_001915): preprotein translocase subunit SecE [K03073]
- secG (GWO64_005865): preprotein translocase subunit SecG [K03075]
- secY (GWO64_002325): preprotein translocase subunit SecY [K03076]
- yajC (GWO64_005470): preprotein translocase subunit YajC [K03210]
- secA2 (GWO64_006360): accessory Sec system translocase SecA2 [K03070; EC 7.4.2.8]
- secA (GWO64_009010): preprotein translocase subunit SecA [K03070; EC 7.4.2.8]
- ftsY (GWO64_004605): signal recognition particle-docking protein FtsY [K03110]
- ffh (GWO64_004650): signal recognition particle protein [K03106; EC 3.6.5.4]
- GWO64_000665: ATP-binding cassette domain-containing protein [K20490]
- GWO64_008165: ATP-binding cassette domain-containing protein [K20490]
- GWO64_008170: hypothetical protein [K20491]

Name of this pathway: Quorum sensing - Corynebacterium macginleyi
KEGG pathway cmf02024
Class: Cellular Processes > Cellular community - prokaryotes

Quorum sensing (QS) is a regulatory system that allows bacteria to share information about cell density and adjust gene expression accordingly. All QS bacteria produce and release chemical signal molecules called autoinducers (AIs) that increase in concentration as a function of cell density. The most commonly studied AIs belong to one of the following three categories: acylated homoserine lactones, also referred to as AI-1, used by Gram-negative bacteria; peptide signals, used by Gram-positive bacteria; and AI-2, used by both Gram-negative and Gram-positive bacteria. QS can be divided into at least 4 steps: production of AIs by the bacterial cell; release of AIs, either actively or passively, into the surrounding environment; recognition of AIs by specific receptors; and leading to changes in gene regulation once they exceed a threshold concentration. The processes controlled by QS include virulence, competence, conjugation, antibiotic production, motility, sporulation, and biofilm formation.
